Pathway: Sphingolipid metabolism - Mycobacterium shinjukuense
KEGG pathway mshj00600
Organism: Mycobacterium shinjukuense (Prokaryotes > Bacteria > Actinomycetota > Mycobacterium)
Derived from the reference map by orthology, which does not show that the pathway is active here.
Class: Metabolism > Lipid metabolism

Reactions
- N-Acylsphingosine => Sphingosine. N-Acylsphingosine + H2O <=> Fatty acid + Sphingosine (R01494, EC 3.5.1.23). Catalysed by neutral ceramidase: MSHI_27730.
- Dihydroceramide => Sphinganine. Dihydroceramide + H2O <=> Fatty acid + Sphinganine (R06518, EC 3.5.1.23). Catalysed by neutral ceramidase: MSHI_27730.
- Phytoceramide => Phytosphingosine. Phytoceramide + H2O <=> Fatty acid + Phytosphingosine (R06528, EC 3.5.1.23). Catalysed by neutral ceramidase: MSHI_27730.
- Sphingomyelin => N-Acylsphingosine. Sphingomyelin + H2O <=> N-Acylsphingosine + Choline phosphate (R02541, EC 3.1.4.12). Catalysed by sphingomyelin phosphodiesterase: MSHI_09820.
